EMBL GEMs Pseudoxanthomonas suwonensis 11 1: Xylan Metabolism
Organism: Pseudoxanthomonas suwonensis 11 1
4 reactions and 3 genes.
The model file names no subsystems; reactions are grouped by the subsystem or pathway that their identifiers have in BiGG, VMH, KEGG or MetaCyc, so a group may be only a fragment of its pathway.

1. Alpha-glucuronidase, de-branching xylan (GLCURS1)
   H2O + Xylan (4 backbone units, 1 glcur side chain) <-> D-Glucuronate + Xylotetraose  (cytosol)
   Genes: WP_013536576.1

2. Exo-xylosidase (XYLOS1)
   3 H2O + Xylotetraose <-> 4 D-Xylose  (cytosol)
   Genes: WP_049782471.1

3. Xylanase (endo-acting) (extracellular) (XYL2e)
   H2O + Xylan (12 backbone units, 3 glcur side chain) -> Xylan (4 backbone units, 1 glcur side chain) + Xylan (8 backbone units, 2 glcur side chain)  (extracellular space)
   Genes: WP_013536562.1

4. Xylanase (endo-acting) (extracellular) (XYLe)
   H2O + Xylan (8 backbone units, 2 glcur side chain) -> 2 Xylan (4 backbone units, 1 glcur side chain)  (extracellular space)
   Genes: WP_013536562.1